RNA processing > RNA modification > tRNA methylation > tRNA guanosine-methyltransferase (TRM5)
Panicum hallii, MapMan bin assignment (PLAZA 5.0)

Identifier: 16.5.7.10
Parent bin: RNA processing > RNA modification > tRNA methylation

Genes assigned to this bin (2):
- Pahal.1G297800
- Pahal.5G364300
